Organism: Devosia aurantiaca. Proteins placed by automatic annotation (unreviewed entries).

Sub-pathway: glutaryl-CoA from L-lysine
Step 6 of 6: dihydrolipoyllysine-residue succinyltransferase (EC 2.3.1.61). Genes: odhB (G5575_12350, A0A6M1SVC9)
  N(6)-[(R)-dihydrolipoyl]-L-lysyl-[protein] + succinyl-CoA = N(6)-[(R)-S(8)-succinyldihydrolipoyl]-L-lysyl-[protein] + CoA [RHEA:15213]

Pathway: L-lysine degradation via saccharopine pathway (amino-acid degradation) in Devosia aurantiaca.
